Selenocompound metabolism - Fructilactobacillus ixorae
KEGG pathway fix00450
Organism: Fructilactobacillus ixorae (Prokaryotes > Bacteria > Bacilli > Fructilactobacillus)
Genes are placed on KEGG's reference pathway by orthology. The organism may not use every step.
Class: Metabolism > Metabolism of other amino acids

## Reactions
- L-Selenomethionine => Selenomethionyl-tRNA(Met). ATP + L-Selenomethionine + tRNA(Met) <=> AMP + Diphosphate + Selenomethionyl-tRNA(Met) (R04773, EC 6.1.1.10). Catalysed by methionyl-tRNA synthetase: metG (M8332_01295).
- Selenite => Hydrogen selenide. Hydrogen selenide + 3 NADP+ + 3 H2O <=> Selenite + 3 NADPH + 5 H+ (R03596, EC 1.8.1.9). Catalysed by thioredoxin reductase (NADPH): trxB (M8332_01875).
- Methylselenic acid => Methaneselenol. 2 NADPH + 2 H+ + Methylselenic acid <=> 2 NADP+ + 2 H2O + Methaneselenol (R09372, EC 1.8.1.9). Catalysed by thioredoxin reductase (NADPH): trxB.
